Clusters of the STRING functional association network
Organism: Glycine max

Mixed, incl. Phosphate bond hydrolysis by NUDT proteins, and TryX and NRX, thioredoxin domain: A0A0R0EI08, A0A0R0EPX0, LOC106795478, A0A0R0GRC9, LOC100819792, LOC100819040, A0A0R0I796, A0A0R0JS08, A0A0R0KIS7, A0A0R0LDV8, A0A0R0LNW3, DREB2, C6SXU5_SOYBN, C6SYK7_SOYBN, C6TEN2_SOYBN, I1JGF2_SOYBN, I1JGQ1_SOYBN, I1JSZ5_SOYBN, I1JUN8_SOYBN, I1KXE7_SOYBN, I1L038_SOYBN, I1LGB8_SOYBN, I1LT39_SOYBN, I1LVU9_SOYBN, I1LWC8_SOYBN, I1M666_SOYBN, I1MFS0_SOYBN, I1MG92_SOYBN, I1MSV1_SOYBN, I1MYZ4_SOYBN, I1NDT8_SOYBN, K7K4Y5_SOYBN, K7K6Q7_SOYBN, K7KTR5_SOYBN, K7LMW3_SOYBN, GLYMA_U033100, K7LRS3_SOYBN, BZIP132, K7MK94_SOYBN, K7MKD0_SOYBN, K7MRB1_SOYBN, SRC1, Q8LK24_SOYBN
Mixed, incl. TryX and NRX, thioredoxin domain, and Pre-nudix hydrolase domain: LOC106795478, LOC100819792, LOC100819040, A0A0R0KIS7, A0A0R0LNW3, DREB2, I1JGF2_SOYBN, I1JGQ1_SOYBN, I1JSZ5_SOYBN, I1JUN8_SOYBN, I1KXE7_SOYBN, I1L038_SOYBN, I1LGB8_SOYBN, I1LT39_SOYBN, I1LVU9_SOYBN, I1M666_SOYBN, I1MFS0_SOYBN, I1MG92_SOYBN, I1MSV1_SOYBN, I1MYZ4_SOYBN, I1NDT8_SOYBN, K7K6Q7_SOYBN, K7KTR5_SOYBN, K7LRS3_SOYBN, BZIP132, K7MK94_SOYBN, K7MKD0_SOYBN, K7MRB1_SOYBN, SRC1, Q8LK24_SOYBN
Mixed, incl. Pre-nudix hydrolase domain, and TryX and NRX, thioredoxin domain: LOC106795478, LOC100819792, A0A0R0KIS7, A0A0R0LNW3, DREB2, I1JGF2_SOYBN, I1JGQ1_SOYBN, I1JSZ5_SOYBN, I1JUN8_SOYBN, I1L038_SOYBN, I1LGB8_SOYBN, I1LT39_SOYBN, I1M666_SOYBN, I1MFS0_SOYBN, I1NDT8_SOYBN, K7KTR5_SOYBN, BZIP132, K7MKD0_SOYBN, SRC1, Q8LK24_SOYBN
Pre-nudix hydrolase domain, and TryX and NRX, thioredoxin domain: LOC106795478, A0A0R0KIS7, I1JGF2_SOYBN, I1JSZ5_SOYBN, I1JUN8_SOYBN, I1L038_SOYBN, I1M666_SOYBN, I1MFS0_SOYBN, I1NDT8_SOYBN, K7KTR5_SOYBN
TryX and NRX, thioredoxin domain, and Pre-nudix hydrolase domain: A0A0R0KIS7, I1JUN8_SOYBN, I1M666_SOYBN, I1MFS0_SOYBN, K7KTR5_SOYBN
Potassium channel, voltage-dependent, EAG/ELK/ERG, and Calcium-dependent protein kinase activity: LOC100819792, DREB2, I1JGQ1_SOYBN, I1LGB8_SOYBN, BZIP132, K7MKD0_SOYBN
Mixed, incl. YaeB-like, and TryX and NRX, thioredoxin domain: LOC100819040, I1KXE7_SOYBN, I1LVU9_SOYBN, I1MG92_SOYBN, I1MSV1_SOYBN, K7MRB1_SOYBN
Mixed, incl. Pinin, and Sin3 associated polypeptide p18: A0A0R0J529, A0A0R0L854, I1KUJ2_SOYBN, I1LCG0_SOYBN, K7KQW6_SOYBN
RNA pyrophosphohydrolase RppH, and Peptidase family M49: A0A0R0EI08, A0A0R0EPX0, A0A0R0GRC9, A0A0R0I796, A0A0R0LDV8, C6SXU5_SOYBN, C6SYK7_SOYBN, C6TEN2_SOYBN, I1LWC8_SOYBN, K7K4Y5_SOYBN, GLYMA_U033100
Peptidase family M49, and RNA pyrophosphohydrolase RppH: A0A0R0GRC9, C6SXU5_SOYBN, C6SYK7_SOYBN, I1LWC8_SOYBN, GLYMA_U033100
Transcription factor VOZ1/VOZ2, and NUDIX hydrolase: LOC100784593, A0A0R0IVX2, LOC100798369, I1JJJ8_SOYBN, I1KLR2_SOYBN, I1M050_SOYBN, I1MEL8_SOYBN, K7KXY5_SOYBN, K7KYX4_SOYBN, K7L7K8_SOYBN, K7LHU8_SOYBN, K7LUC5_SOYBN, K7M4C3_SOYBN, K7M965_SOYBN, K7MQH8_SOYBN
Transcription factor VOZ1/VOZ2, and Plant-type secondary cell wall biogenesis: LOC100784593, LOC100798369, I1M050_SOYBN, I1MEL8_SOYBN, K7KXY5_SOYBN, K7KYX4_SOYBN, K7L7K8_SOYBN, K7LHU8_SOYBN, K7LUC5_SOYBN, K7M965_SOYBN
Plant-type secondary cell wall biogenesis, and Ethylene-activated signaling pathway: LOC100798369, I1MEL8_SOYBN, K7KYX4_SOYBN, K7L7K8_SOYBN, K7M965_SOYBN
Mixed, incl. Acyl chain remodelling of PC, and DNA topoisomerase type II (double strand cut, ATP-hydrolyzing) complex: A0A0K2CTE5, LOC100815051, A0A0R0ENK9, A0A0R0G028, LOC100527208, A0A0R0H8C8, A0A0R0J437, A0A0R0KEU4, LOC100806989, LOC102668969, A0A368UKL4, C6SXD0_SOYBN, C6SYE7_SOYBN, C6T1D7_SOYBN, C6ZRR9_SOYBN, VAD1, I1JFA4_SOYBN, I1JTH8_SOYBN, I1JXR9_SOYBN, I1JYF0_SOYBN, I1K353_SOYBN, I1K7Y0_SOYBN, I1KE09_SOYBN, I1KJJ2_SOYBN, I1KJJ3_SOYBN, I1KU18_SOYBN, I1KVZ9_SOYBN, I1L0D2_SOYBN, I1L840_SOYBN, I1L8Q6_SOYBN, I1LD15_SOYBN, I1LHF4_SOYBN, I1LYZ8_SOYBN, I1M541_SOYBN, I1M8K2_SOYBN, I1M8K5_SOYBN, I1MC38_SOYBN, I1MXQ7_SOYBN, I1MXQ8_SOYBN, K7K9H9_SOYBN, K7KKE2_SOYBN, K7KUX8_SOYBN, K7KVF1_SOYBN, K7KW94_SOYBN, K7LI95_SOYBN, K7MIW5_SOYBN, K7MNQ8_SOYBN, K7MNQ9_SOYBN, K7MQ39_SOYBN, K7N1L7_SOYBN
Patatin-like phospholipase, and DNA topoisomerase type II (double strand cut, ATP-hydrolyzing) complex: A0A0K2CTE5, LOC100815051, A0A0R0ENK9, A0A0R0G028, A0A0R0H8C8, A0A0R0KEU4, LOC100806989, LOC102668969, A0A368UKL4, C6ZRR9_SOYBN, VAD1, I1JFA4_SOYBN, I1JTH8_SOYBN, I1JXR9_SOYBN, I1JYF0_SOYBN, I1K353_SOYBN, I1K7Y0_SOYBN, I1KJJ2_SOYBN, I1KJJ3_SOYBN, I1KU18_SOYBN, I1L0D2_SOYBN, I1L840_SOYBN, I1L8Q6_SOYBN, I1LD15_SOYBN, I1LHF4_SOYBN, I1LYZ8_SOYBN, I1M541_SOYBN, I1M8K2_SOYBN, I1M8K5_SOYBN, I1MXQ7_SOYBN, I1MXQ8_SOYBN, K7KKE2_SOYBN, K7KUX8_SOYBN, K7KVF1_SOYBN, K7KW94_SOYBN, K7MIW5_SOYBN, K7MNQ8_SOYBN, K7MNQ9_SOYBN, K7N1L7_SOYBN
Patatin-like phospholipase, and Rubredoxin domain: A0A0K2CTE5, LOC100815051, A0A0R0ENK9, A0A0R0G028, A0A0R0H8C8, LOC100806989, LOC102668969, A0A368UKL4, I1JFA4_SOYBN, I1JXR9_SOYBN, I1KJJ2_SOYBN, I1KJJ3_SOYBN, I1L0D2_SOYBN, I1L840_SOYBN, I1LD15_SOYBN, I1LHF4_SOYBN, I1M8K2_SOYBN, I1MXQ8_SOYBN, K7KVF1_SOYBN, K7MNQ8_SOYBN, K7N1L7_SOYBN
Acyl chain remodelling of PC: A0A0R0ENK9, A0A0R0H8C8, LOC100806989, LOC102668969, I1JFA4_SOYBN, I1JXR9_SOYBN, I1L840_SOYBN, I1M8K2_SOYBN, I1MXQ8_SOYBN, K7KVF1_SOYBN, K7MNQ8_SOYBN
Rubredoxin domain, and Acyl chain remodelling of PC: LOC100806989, LOC102668969, I1JFA4_SOYBN, I1JXR9_SOYBN, K7KVF1_SOYBN
Patatin-like phospholipase: A0A0R0ENK9, I1L840_SOYBN, I1M8K2_SOYBN, I1MXQ8_SOYBN, K7MNQ8_SOYBN
Patatin-like phospholipase, and SLC26A/SulP transporter domain: A0A0K2CTE5, LOC100815051, A0A0R0G028, A0A368UKL4, I1KJJ2_SOYBN, I1KJJ3_SOYBN, I1L0D2_SOYBN, I1LD15_SOYBN, I1LHF4_SOYBN, K7N1L7_SOYBN
Patatin-like phospholipase, and SLC26A/SulP transporter domain: A0A0R0G028, A0A368UKL4, I1L0D2_SOYBN, I1LHF4_SOYBN, K7N1L7_SOYBN
Patatin-like phospholipase: A0A0K2CTE5, LOC100815051, I1KJJ2_SOYBN, I1KJJ3_SOYBN, I1LD15_SOYBN
DNA topoisomerase type II (double strand cut, ATP-hydrolyzing) complex, and Patatin-like phospholipase: A0A0R0KEU4, C6ZRR9_SOYBN, VAD1, I1JTH8_SOYBN, I1JYF0_SOYBN, I1K7Y0_SOYBN, I1KU18_SOYBN, I1L8Q6_SOYBN, I1LYZ8_SOYBN, I1M541_SOYBN, I1M8K5_SOYBN, I1MXQ7_SOYBN, K7KUX8_SOYBN, K7MIW5_SOYBN, K7MNQ9_SOYBN
Patatin-like phospholipase, and VASt domain: C6ZRR9_SOYBN, VAD1, I1JTH8_SOYBN, I1K7Y0_SOYBN, I1KU18_SOYBN, I1MXQ7_SOYBN, K7MNQ9_SOYBN
DNA topoisomerase type II (double strand cut, ATP-hydrolyzing) complex: I1JYF0_SOYBN, I1L8Q6_SOYBN, I1LYZ8_SOYBN, I1M541_SOYBN, K7KUX8_SOYBN, K7MIW5_SOYBN
Pathogenesis-related protein Bet v 1 family: C6SXD0_SOYBN, C6SYE7_SOYBN, I1KE09_SOYBN, I1KVZ9_SOYBN, K7K9H9_SOYBN
Mixed, incl. Protein of unknown function DUF842, eukaryotic, and Reticulon-like protein B17/18/21: A0A0R0EAF6, LOC102669360, A0A0R0HCV8, LOC102669530, A0A0R0HZP3, LOC100802189, A0A0R0JMZ1, A0A0R0KMQ9, C6T0J4_SOYBN, C6T349_SOYBN, C6T4W6_SOYBN, I1J7U1_SOYBN, I1JKZ9_SOYBN, I1JV86_SOYBN, I1JYH0_SOYBN, I1KEX4_SOYBN, I1KFT5_SOYBN, I1KM54_SOYBN, I1KWD0_SOYBN, I1LCF1_SOYBN, I1LLU8_SOYBN, I1LUI2_SOYBN, I1LWR6_SOYBN, I1MB13_SOYBN, I1MZR3_SOYBN, I1N4I7_SOYBN, I1N6A7_SOYBN, I1NAI1_SOYBN, I1ND82_SOYBN, K7KFK3_SOYBN, K7KJK2_SOYBN, K7KUX0_SOYBN, K7KW77_SOYBN, K7KY00_SOYBN, K7LJ76_SOYBN, K7LXM9_SOYBN, K7M2M6_SOYBN, K7MW97_SOYBN, K7MWB0_SOYBN, K7N4N0_SOYBN
Mixed, incl. Protein of unknown function DUF842, eukaryotic, and Reticulon-like protein B17/18/21: A0A0R0EAF6, LOC102669360, A0A0R0HCV8, LOC102669530, A0A0R0HZP3, LOC100802189, A0A0R0JMZ1, A0A0R0KMQ9, C6T0J4_SOYBN, C6T349_SOYBN, I1J7U1_SOYBN, I1JV86_SOYBN, I1JYH0_SOYBN, I1KEX4_SOYBN, I1KFT5_SOYBN, I1KM54_SOYBN, I1KWD0_SOYBN, I1LCF1_SOYBN, I1LUI2_SOYBN, I1LWR6_SOYBN, I1MB13_SOYBN, I1N4I7_SOYBN, I1N6A7_SOYBN, I1NAI1_SOYBN, I1ND82_SOYBN, K7KJK2_SOYBN, K7KUX0_SOYBN, K7KY00_SOYBN, K7LJ76_SOYBN, K7LXM9_SOYBN, K7M2M6_SOYBN, K7MW97_SOYBN, K7MWB0_SOYBN, K7N4N0_SOYBN
Mixed, incl. Protein of unknown function DUF842, eukaryotic, and TPX2: A0A0R0EAF6, LOC102669360, LOC102669530, A0A0R0HZP3, LOC100802189, A0A0R0JMZ1, A0A0R0KMQ9, C6T0J4_SOYBN, C6T349_SOYBN, I1J7U1_SOYBN, I1JYH0_SOYBN, I1KEX4_SOYBN, I1KFT5_SOYBN, I1KM54_SOYBN, I1KWD0_SOYBN, I1LCF1_SOYBN, I1LUI2_SOYBN, I1LWR6_SOYBN, I1N4I7_SOYBN, I1N6A7_SOYBN, I1ND82_SOYBN, K7KJK2_SOYBN, K7KUX0_SOYBN, K7KY00_SOYBN, K7LJ76_SOYBN, K7LXM9_SOYBN, K7N4N0_SOYBN
Mixed, incl. Protein of unknown function DUF842, eukaryotic, and Protein of unknown function DUF1685: A0A0R0EAF6, LOC102669360, LOC102669530, A0A0R0HZP3, LOC100802189, A0A0R0JMZ1, A0A0R0KMQ9, C6T0J4_SOYBN, C6T349_SOYBN, I1J7U1_SOYBN, I1JYH0_SOYBN, I1KFT5_SOYBN, I1KM54_SOYBN, I1KWD0_SOYBN, I1LCF1_SOYBN, I1N4I7_SOYBN, I1ND82_SOYBN, K7KUX0_SOYBN, K7KY00_SOYBN, K7LJ76_SOYBN, K7LXM9_SOYBN, K7N4N0_SOYBN
Mixed, incl. Cyclin-D1-binding protein 1, and Protein of unknown function DUF1685: A0A0R0EAF6, LOC102669360, LOC102669530, A0A0R0HZP3, LOC100802189, A0A0R0KMQ9, C6T0J4_SOYBN, C6T349_SOYBN, I1JYH0_SOYBN, I1KM54_SOYBN, I1LCF1_SOYBN, I1ND82_SOYBN, K7KUX0_SOYBN, K7KY00_SOYBN, K7LJ76_SOYBN, K7LXM9_SOYBN, K7N4N0_SOYBN
Nuclear cap binding complex, and Phosphorylated adapter RNA export protein: I1K8B7_SOYBN, I1LUI7_SOYBN, I1M3Q3_SOYBN, I1MLB1_SOYBN, I1N7Z9_SOYBN, K7KI57_SOYBN, K7KJV0_SOYBN, K7L882_SOYBN, K7M5V1_SOYBN, K7MWI2_SOYBN
Mixed, incl. Cyclin-D1-binding protein 1, and Protein of unknown function DUF1685: A0A0R0EAF6, LOC102669360, LOC102669530, A0A0R0HZP3, LOC100802189, A0A0R0KMQ9, C6T349_SOYBN, I1KM54_SOYBN, I1LCF1_SOYBN, K7KUX0_SOYBN, K7LJ76_SOYBN, K7N4N0_SOYBN
Mixed, incl. Cyclin-D1-binding protein 1, and Protein of unknown function DUF1685: A0A0R0EAF6, LOC102669530, A0A0R0KMQ9, C6T349_SOYBN, K7N4N0_SOYBN
Mixed, incl. Cyclin-D1-binding protein 1, and Protein of unknown function DUF1685: LOC102669360, A0A0R0HZP3, LOC100802189, I1KM54_SOYBN, K7KUX0_SOYBN
Nuclear cap binding complex, and Phosphorylated adapter RNA export protein: I1K8B7_SOYBN, I1LUI7_SOYBN, I1MLB1_SOYBN, K7KI57_SOYBN, K7L882_SOYBN
Mixed, incl. Senescence regulator, and Ubiquitin system component CUE: A0A0R0HRH9, LOC100789398, LOC100813737, C6T8X7_SOYBN, C6TF13_SOYBN, C6TKI1_SOYBN, I1JKR0_SOYBN, I1KH00_SOYBN, I1KH95_SOYBN, I1KMW4_SOYBN, I1KNC6_SOYBN, I1KVF9_SOYBN, I1LFU2_SOYBN, I1LUG6_SOYBN, I1LW63_SOYBN, I1LZQ5_SOYBN, I1M104_SOYBN, I1MA28_SOYBN, I1MFH1_SOYBN, I1MJY7_SOYBN, I1MR61_SOYBN, I1MRL3_SOYBN, I1N151_SOYBN, I1N7V7_SOYBN, K7K5I8_SOYBN, K7K7Q4_SOYBN, K7L8J0_SOYBN, K7LTJ5_SOYBN, K7M2P3_SOYBN, K7M4I5_SOYBN, K7N4M3_SOYBN
Mixed, incl. CUE domain, and AT4G37440-like: LOC100789398, LOC100813737, I1JKR0_SOYBN, I1KH00_SOYBN, I1KH95_SOYBN, I1KMW4_SOYBN, I1KNC6_SOYBN, I1KVF9_SOYBN, I1LW63_SOYBN, I1LZQ5_SOYBN, I1M104_SOYBN, I1MA28_SOYBN, I1MFH1_SOYBN, I1MJY7_SOYBN, I1MR61_SOYBN, I1MRL3_SOYBN, I1N7V7_SOYBN, K7K7Q4_SOYBN, K7L8J0_SOYBN, K7LTJ5_SOYBN, K7N4M3_SOYBN
Mixed, incl. AT4G37440-like, and Senescence regulator: LOC100789398, LOC100813737, I1KH95_SOYBN, I1KMW4_SOYBN, I1KNC6_SOYBN, I1LW63_SOYBN, I1M104_SOYBN, I1MA28_SOYBN, I1MFH1_SOYBN, I1MJY7_SOYBN, I1MR61_SOYBN, I1MRL3_SOYBN, I1N7V7_SOYBN, K7L8J0_SOYBN, K7LTJ5_SOYBN, K7N4M3_SOYBN
Mixed, incl. AT4G37440-like, and GBF-interacting protein 1, N-terminal: LOC100789398, LOC100813737, I1KH95_SOYBN, I1KMW4_SOYBN, I1LW63_SOYBN, I1MA28_SOYBN, I1MJY7_SOYBN, I1MRL3_SOYBN, I1N7V7_SOYBN, K7LTJ5_SOYBN, K7N4M3_SOYBN
